A KEGG organism pathway
Organism: Brucella inopinata (Prokaryotes > Bacteria > Alphaproteobacteria > Brucella)
Genes are placed on KEGG's reference pathway by orthology. The organism may not use every step.

## Reactions
5-Oxopentanoate <=> Glutarate. 5-Oxopentanoate + NAD+ + H2O <=> Glutarate + NADH + H+ (R02401, EC 1.2.1.20). Catalysed by succinate-semialdehyde dehydrogenase / glutarate-semialdehyde dehydrogenase: BR141012304_11053, BR141012304_20234.
(S)-2-Hydroxyglutarate => 2-Oxoglutarate. (S)-2-Hydroxyglutarate + Quinone <=> 2-Oxoglutarate + Hydroquinone (R12217, EC 1.1.5.13). Catalysed by (S)-2-hydroxyglutarate dehydrogenase: BR141012304_20786.
Glutarate => Glutaryl-CoA. Glutarate + Succinyl-CoA <=> Glutaryl-CoA + Succinate (R13035, EC 2.8.3.-). Catalysed by glutaryl-CoA transferase: BR141012304_11686, BR141012304_20728.
Glutaryl-CoA => Crotonoyl-CoA. Glutaryl-CoA + Electron-transferring flavoprotein <=> Crotonoyl-CoA + Reduced electron-transferring flavoprotein + CO2 (R02488, EC 1.3.8.6). Catalysed by glutaryl-CoA dehydrogenase: BR141012304_11687.
Crotonoyl-CoA => (S)-3-Hydroxybutanoyl-CoA. (S)-3-Hydroxybutanoyl-CoA <=> Crotonoyl-CoA + H2O (R03026, EC 4.2.1.17). Catalysed by enoyl-CoA hydratase: BR141012304_10560, BR141012304_20730; 3-hydroxyacyl-CoA dehydrogenase / enoyl-CoA hydratase / 3-hydroxybutyryl-CoA epimerase: BR141012304_20600.
(S)-3-Hydroxybutanoyl-CoA <=> Acetoacetyl-CoA. (S)-3-Hydroxybutanoyl-CoA + NAD+ <=> Acetoacetyl-CoA + NADH + H+ (R01975, EC 1.1.1.35). Catalysed by 3-hydroxyacyl-CoA dehydrogenase / enoyl-CoA hydratase / 3-hydroxybutyryl-CoA epimerase: BR141012304_20600.
Acetoacetyl-CoA => Acetyl-CoA. 2 Acetyl-CoA <=> CoA + Acetoacetyl-CoA (R00238, EC 2.3.1.9). Catalysed by acetyl-CoA C-acetyltransferase: BR141012304_10938, BR141012304_20284, BR141012304_20601.
D-Lysine <=> 6-Amino-2-oxohexanoate (R13034). Catalysed by D-lysine oxidase: BR141012304_20389.
Delta1-Piperideine-2-carboxylate => L-Pipecolate. L-Pipecolate + NADP+ <=> Delta1-Piperideine-2-carboxylate + NADPH + H+ (R02203, EC 1.5.1.21). Catalysed by delta1-piperideine-2-carboxylate reductase: BR141012304_20714.
L-Pipecolate => (S)-2,3,4,5-Tetrahydropyridine-2-carboxylate. (S)-2,3,4,5-Tetrahydropyridine-2-carboxylate <=> L-Pipecolate (R08414). Catalysed by L-pipecolate oxidase: BR141012304_20114.
L-2-Aminoadipate 6-semialdehyde <=> L-2-Aminoadipate (R13037). Catalysed by L-aminoadipate-semialdehyde dehydrogenase: BR141012304_20111.
2-Oxoadipate => (R)-2-Hydroxyglutarate. 2-Oxoadipate + Oxygen <=> (R)-2-Hydroxyglutarate + CO2 (R13011, EC 1.13.11.93). Catalysed by 2-oxoadipate dioxygenase/decarboxylase: BR141012304_20112.
[Dihydrolipoyllysine-residue succinyltransferase] S-glutaryldihydrolipoyllysine => Glutaryl-CoA. Glutaryl-CoA + Enzyme N6-(dihydrolipoyl)lysine <=> CoA + [Dihydrolipoyllysine-residue succinyltransferase] S-glutaryldihydrolipoyllysine (R02571, EC 2.3.1.61). Catalysed by 2-oxoglutarate dehydrogenase E2 component (dihydrolipoamide succinyltransferase): BR141012304_10801.
Enzyme N6-(dihydrolipoyl)lysine => Enzyme N6-(lipoyl)lysine. Enzyme N6-(dihydrolipoyl)lysine + NAD+ <=> Enzyme N6-(lipoyl)lysine + NADH + H+ (R07618, EC 1.8.1.4). Catalysed by dihydrolipoyl dehydrogenase: BR141012304_10805, BR141012304_11725, BR141012304_20458.
5-Aminopentanal => 5-Aminopentanoate. 5-Aminopentanal + NAD+ + H2O <=> 5-Aminopentanoate + NADH + H+ (R12215, EC 1.2.1.19). Catalysed by aminobutyraldehyde dehydrogenase: BR141012304_20771.
D-Lysine <=> 6-Amino-2-oxohexanoate. D-Lysine + 2-Oxo acid <=> 6-Amino-2-oxohexanoate + D-Amino acid (R02851, EC 2.6.1.21). Catalysed by D-alanine transaminase: BR141012304_20083.
4-Trimethylammoniobutanal => 4-Trimethylammoniobutanoate. 4-Trimethylammoniobutanal + NAD+ + H2O <=> 4-Trimethylammoniobutanoate + NADH + H+ (R03283, EC 1.2.1.3). Catalysed by aldehyde dehydrogenase (NAD+): BR141012304_20349, BR141012304_20796.

This pathway is Lysine degradation - Brucella inopinata.
KEGG pathway bio00310
Class: Metabolism > Amino acid metabolism
